Organism: Jeongeupia USM3, genome GCF_001808185.1 (Betaproteobacteria); 6 of 12 orthologous groups of one pathway present.

- MenF, Isochorismate synthase (COG1169; EC 5.4.4.2): BJP62_RS04325 (WP_070526976.1, 411 aa)
- MenH, 2-succinyl-6-hydroxy-2,4-cyclohexadiene-1-carboxylate synthase (COG0596; EC 4.2.99.20): BJP62_RS08155 (WP_070528762.1, 255 aa), BJP62_RS15425 (WP_070531024.1, 225 aa), BJP62_RS17565 (WP_070531979.1, 306 aa)
- MenE/FadK, O-succinylbenzoic acid-CoA ligase (COG0318; EC 6.2.1.26): BJP62_RS03110 (WP_070526406.1, 553 aa)
- FadM, 1,4-dihydroxy-2-naphthoyl-CoA hydrolase (COG0824; EC 3.1.2.28): BJP62_RS00960 (WP_070525623.1, 145 aa), BJP62_RS13940 (WP_236943610.1, 128 aa), BJP62_RS15095 (WP_070530916.1, 136 aa)
- Add, 6-amino-6-deoxyfutalosine deaminase (COG1816; EC 3.5.4.40): BJP62_RS11240 (WP_070529724.1, 340 aa)
- MtnN, Futalosine hydrolase (COG0775; EC 3.2.2.26): BJP62_RS09790 (WP_070529397.1, 503 aa), BJP62_RS11210 (WP_070529718.1, 265 aa)
Not found in this genome: MenD (COG1165), MenC (COG1441), MenB (COG0447), MenA (COG1575), MqnA (COG1427), MqnD (COG2107)

Pathway or system: Menaquinone biosynthesis.
